Organism: Quercus lobata
Source: MapMan bin assignment (PLAZA 5.0)

Component ARP4 (1):
ARP4

Component YAF9 (2):
- TAF14 (TBP-associated factor 14)
- LOC115967465 (transcription initiation factor TFIID subunit 14b)

Recruitment factor component SWC4 (1):
LOC115970013

MapMan bin: Chromatin organisation > post-translational histone modification > histone acetylation > NuA4 histone acetyltransferase complex > module shared with NuA4/SWR1 complexes
Identifier: 12.3.1.1.5
Parent bin: Chromatin organisation > post-translational histone modification > histone acetylation > NuA4 histone acetyltransferase complex
Child terms with annotated genes: Chromatin organisation > post-translational histone modification > histone acetylation > NuA4 histone acetyltransferase complex > module shared with NuA4/SWR1 complexes > component ARP4 (1); Chromatin organisation > post-translational histone modification > histone acetylation > NuA4 histone acetyltransferase complex > module shared with NuA4/SWR1 complexes > component YAF9 (2); Chromatin organisation > post-translational histone modification > histone acetylation > NuA4 histone acetyltransferase complex > module shared with NuA4/SWR1 complexes > recruitment factor component SWC4 (1)
